MapMan bin: Nucleotide metabolism > purines > catabolism > NSH1-NSH2 nucleoside hydrolase heterodimer > component NSH1
Species: Davidia involucrata
Database: MapMan bin assignment (PLAZA 5.0)
Identifier: 6.1.5.3.1
Parent bin: Nucleotide metabolism > purines > catabolism > NSH1-NSH2 nucleoside hydrolase heterodimer

Genes assigned to this bin (1):
- Dinv31666
